Protein export - Entamoeba dispar
KEGG pathway edi03060
Organism: Entamoeba dispar (Eukaryotes > Protists > Amoebozoa > Entamoeba)
Genes are placed on KEGG's reference pathway by orthology. The organism may not use every step.
Class: Genetic Information Processing > Folding, sorting and degradation

The protein export is the active transport of proteins from the cytoplasm to the exterior of the cell, or to the periplasmic compartment in Gram-negative bacteria. The sec dependent pathway is the general protein export system that transports newly synthesized proteins into or across the cell membrane. The translocation channel is formed from a conserved trimeric membrane protein complex, called the Sec61/SecY complex. The twin-arginine translocation (Tat) pathway is another protein transport system that transports folded proteins in bacteria, archaea, and chloroplasts. Many Tat systems comprise three functionally different membrane proteins, TatA, TatB, and TatC, but TatA and TatE seem to have overlapping functions, with TatA having by far the more important role.

## Genes
EDI_248350: signal recognition particle 54 kDa protein [K03106; EC 3.6.5.4]
EDI_302930: protein transport protein Sec61 subunit alpha isoform B [K10956]
EDI_278850: protein transport protein Sec61 subunit alpha isoform B [K10956]
EDI_104420: protein transport protein Sec61 subunit alpha isoform A [K10956]
EDI_338710: hypothetical protein [K09540]
EDI_027670: Luminal-binding protein 5 precursor [K09490; EC 5.6.1.10]
EDI_284910: heat shock 70 kDa protein C precursor [K09490; EC 5.6.1.10]
EDI_037830: heat shock cognate HSP70 protein [K09490; EC 5.6.1.10]
EDI_138780: Luminal-binding protein 5 precursor [K09490; EC 5.6.1.10]
EDI_169350: heat shock protein [K09490; EC 5.6.1.10]
EDI_158260: signal recognition particle 14 kD protein [K03104]
EDI_227370: hypothetical protein [K03107]
EDI_347050: hypothetical protein [K03107]
EDI_198950: signal recognition particle 19 kDa protein [K03105]
EDI_315500: signal recognition particle receptor alpha subunit [K13431]
EDI_026610: signal recognition particle receptor subunit beta [K12272]
EDI_111350: signal recognition particle receptor subunit beta [K12272]
EDI_044870: ATPase GET3 [K01551; EC 7.3.2.7, 7.3.-.-]
EDI_350180: small glutamine-rich tetratricopeptide repeat-containing protein [K16365]
EDI_104000: hypothetical protein [K27164]
EDI_091030: hypothetical protein [K12947; EC 3.4.-.-]
EDI_123560: microsomal signal peptidase 23 kD subunit [K12948; EC 3.4.-.-]
EDI_121940: signal peptidase complex catalytic subunit SEC11A [K13280; EC 3.4.21.89]
EDI_097640: signal peptidase complex catalytic subunit SEC11A [K13280; EC 3.4.21.89]
